Lysine biosynthesis in Thermoactinomyces vulgaris 2H

Genome GCF_005886755.1 (Bacilli); 10 of 12 orthologous groups present.

- MetL1, Aspartate kinase (COG0527; EC 2.7.2.4): FA954_RS06880 (WP_037996446.1, 409 aa), FA954_RS10420 (WP_138615085.1, 419 aa)
- Asd, Aspartate-semialdehyde dehydrogenase (COG0136; EC 1.2.1.11): FA954_RS06875 (WP_037996505.1, 344 aa)
- DapA, 4-hydroxy-tetrahydrodipicolinate synthase (COG0329; EC 4.3.3.7): FA954_RS06885 (WP_037996447.1, 289 aa)
- DapB, 4-hydroxy-tetrahydrodipicolinate reductase (COG0289; EC 1.17.1.8): FA954_RS08285 (WP_049720010.1, 266 aa)
- DapD, Tetrahydrodipicolinate N-succinyltransferase (COG2171; EC 2.3.1.117): FA954_RS12460 (WP_037994766.1, 235 aa)
- AbgB, N-acetyldiaminopimelate deacetylase (COG1473; EC 3.5.1.47): FA954_RS04255 (WP_052186694.1, 400 aa), FA954_RS12470 (WP_037994769.1, 382 aa)
- DapF, Diaminopimelate epimerase (COG0253; EC 5.1.1.7): FA954_RS06050 (WP_037994918.1, 273 aa)
- LysA, Diaminopimelate decarboxylase (COG0019; EC 4.1.1.20): FA954_RS07850 (WP_138614982.1, 438 aa)
- ARO8, 2-aminoadipate aminotransferase (COG1167; EC 2.6.1.39): FA954_RS13980 (WP_280524648.1, 283 aa), FA954_RS13985 (WP_280524649.1, 167 aa)
- Lys2b, 2-aminoadipate reductase (COG3320; EC 1.2.1.31): FA954_RS08000 (WP_138614993.1, 364 aa)
Not found in this genome: LysX (COG0189), Saccharopine reductase (COG1748)
